Organism: Lophiostoma macrostomum CBS 122681. Proteins placed by automatic annotation (unreviewed entries).

Other members. Genes: K491DRAFT_698271 (A0A6A6SNM7)

Pathway: pyridoxal 5'-phosphate salvage (cofactor metabolism) in Lophiostoma macrostomum CBS 122681.
